# Pyruvate metabolism - Burkholderia stabilis
KEGG pathway bstl00620
Organism: Burkholderia stabilis (Prokaryotes > Bacteria > Betaproteobacteria > Burkholderia)
Derived from the reference map by orthology, which does not show that the pathway is active here.
Class: Metabolism > Carbohydrate metabolism

## Pyruvate oxidation, pyruvate => acetyl-CoA (module M00307, complete in this genome)
(1) Pyruvate + Thiamin diphosphate => 2-(alpha-Hydroxyethyl)thiamine diphosphate. Pyruvate + Thiamin diphosphate <=> 2-(alpha-Hydroxyethyl)thiamine diphosphate + CO2 (R00014, EC 1.2.4.1). Catalysed by pyruvate dehydrogenase E1 component: BBJ41_00355, BBJ41_29210, BBJ41_23215.
(2) 2-(alpha-Hydroxyethyl)thiamine diphosphate + Enzyme N6-(lipoyl)lysine <=> [Dihydrolipoyllysine-residue acetyltransferase] S-acetyldihydrolipoyllysine + Thiamin diphosphate (R03270, EC 1.2.4.1). Catalysed by pyruvate dehydrogenase E1 component: BBJ41_00355, BBJ41_29210, BBJ41_23215.
(3) [Dihydrolipoyllysine-residue acetyltransferase] S-acetyldihydrolipoyllysine <=> Acetyl-CoA + Enzyme N6-(dihydrolipoyl)lysine. Acetyl-CoA + Enzyme N6-(dihydrolipoyl)lysine <=> CoA + [Dihydrolipoyllysine-residue acetyltransferase] S-acetyldihydrolipoyllysine (R02569, EC 2.3.1.12). Catalysed by pyruvate dehydrogenase E2 component (dihydrolipoyllysine-residue acetyltransferase): BBJ41_00360, BBJ41_02805.
* Alternative to steps 1-3: Pyruvate => Acetyl-CoA. Pyruvate + CoA + NAD+ <=> Acetyl-CoA + CO2 + NADH + H+ (R00209, EC 1.2.1.104). Catalysed by pyruvate dehydrogenase E1 component: BBJ41_00355, BBJ41_29210, BBJ41_23215; dihydrolipoyl dehydrogenase: BBJ41_04560, BBJ41_00365, BBJ41_05910; pyruvate dehydrogenase E2 component (dihydrolipoyllysine-residue acetyltransferase): BBJ41_00360, BBJ41_02805.
(4) Enzyme N6-(dihydrolipoyl)lysine <=> Enzyme N6-(lipoyl)lysine. Enzyme N6-(dihydrolipoyl)lysine + NAD+ <=> Enzyme N6-(lipoyl)lysine + NADH + H+ (R07618, EC 1.8.1.4). Catalysed by dihydrolipoyl dehydrogenase: BBJ41_04560, BBJ41_00365, BBJ41_05910.

## Phosphate acetyltransferase-acetate kinase pathway, acetyl-CoA => acetate (module M00579, complete in this genome)
(1) Acetyl-CoA <=> Acetyl phosphate. Acetyl-CoA + Orthophosphate <=> CoA + Acetyl phosphate (R00230, EC 2.3.1.8). Catalysed by phosphate acetyltransferase: BBJ41_18885.
(2) Acetyl phosphate <=> Acetate. ATP + Acetate <=> ADP + Acetyl phosphate (R00315, EC 2.7.2.1). Catalysed by acetate kinase: BBJ41_37065.

## CAM (Crassulacean acid metabolism), dark (module M00168, complete in this genome)
(1) Phosphoenolpyruvate + CO2 => Oxaloacetate. Orthophosphate + Oxaloacetate <=> H2O + Phosphoenolpyruvate + CO2 (R00345, EC 4.1.1.31). Catalysed by phosphoenolpyruvate carboxylase: BBJ41_16665.
(2) Oxaloacetate <=> (S)-Malate. (S)-Malate + NAD+ <=> Oxaloacetate + NADH + H+ (R00342, EC 1.1.1.37). Catalysed by malate dehydrogenase: BBJ41_32605.

## Further reactions
* (S)-Malate <=> Pyruvate + CO2. (S)-Malate + NADP+ <=> Pyruvate + CO2 + NADPH + H+ (R00216, EC 1.1.1.40). Catalysed by malate dehydrogenase (oxaloacetate-decarboxylating)(NADP+): BBJ41_09105, BBJ41_11255, BBJ41_30115.
* Pyruvate <=> Phosphoenolpyruvate. ATP + Pyruvate + H2O <=> AMP + Phosphoenolpyruvate + Orthophosphate (R00199, EC 2.7.9.2). Catalysed by pyruvate, water dikinase: BBJ41_01900.
* Phosphoenolpyruvate => Pyruvate. ATP + Pyruvate <=> ADP + Phosphoenolpyruvate (R00200, EC 2.7.1.40). Catalysed by pyruvate kinase: BBJ41_15670.
* Acetyl phosphate => Acetate. Acetyl phosphate + H2O <=> Acetate + Orthophosphate (R00317, EC 3.6.1.7). Catalysed by acylphosphatase: BBJ41_27515.
* Acetate <=> Acetyl adenylate. ATP + Acetate <=> Diphosphate + Acetyl adenylate (R00316, EC 6.2.1.1). Catalysed by acetyl-CoA synthetase: BBJ41_38135, BBJ41_18025, BBJ41_24625, BBJ41_05525, BBJ41_34800.
* Acetyl adenylate <=> Acetyl-CoA. Acetyl adenylate + CoA <=> AMP + Acetyl-CoA (R00236, EC 6.2.1.1). Catalysed by acetyl-CoA synthetase: BBJ41_38135, BBJ41_18025, BBJ41_24625, BBJ41_05525, BBJ41_34800.
* Acetyl-CoA => Acetoacetyl-CoA. 2 Acetyl-CoA <=> CoA + Acetoacetyl-CoA (R00238, EC 2.3.1.9). Catalysed by acetyl-CoA C-acetyltransferase: BBJ41_38130, BBJ41_35580, BBJ41_19790, BBJ41_02430, BBJ41_03045, BBJ41_03080, BBJ41_14910, BBJ41_21405, BBJ41_21435, BBJ41_34810.
* Acetyl-CoA => (S)-Malate. (S)-Malate + CoA <=> Acetyl-CoA + H2O + Glyoxylate (R00472, EC 2.3.3.9). Catalysed by malate synthase: BBJ41_01655, BBJ41_27880.
* Pyruvate => Oxaloacetate. ATP + Pyruvate + HCO3- <=> ADP + Orthophosphate + Oxaloacetate (R00344, EC 6.4.1.1). Catalysed by pyruvate carboxylase: BBJ41_38100.
* Pyruvate => Acetate. Pyruvate + Ubiquinone + H2O <=> Acetate + Ubiquinol + CO2 (R03145, EC 1.2.5.1). Catalysed by pyruvate dehydrogenase (quinone): BBJ41_29220.
* Acetate <=> Acetyl-CoA. Succinyl-CoA + Acetate <=> Acetyl-CoA + Succinate (R10343, EC 2.8.3.18). Catalysed by succinyl-CoA:acetate CoA-transferase: BBJ41_19240.
* Acetyl-CoA => Malonyl-CoA. ATP + Acetyl-CoA + HCO3- <=> ADP + Orthophosphate + Malonyl-CoA (R00742, EC 6.4.1.2). Catalysed by acetyl-CoA carboxylase, biotin carboxylase subunit: BBJ41_09235, BBJ41_13960; acetyl-CoA carboxylase carboxyl transferase subunit alpha: BBJ41_01515; acetyl-CoA carboxylase carboxyl transferase subunit beta: BBJ41_18265; acetyl-CoA carboxylase biotin carboxyl carrier protein: BBJ41_09230, BBJ41_13965.
* Acetyl-CoA => alpha-Isopropylmalate. alpha-Isopropylmalate + CoA <=> Acetyl-CoA + 3-Methyl-2-oxobutanoic acid + H2O (R01213, EC 2.3.3.13). Catalysed by 2-isopropylmalate synthase: BBJ41_17650, BBJ41_28820, BBJ41_14700.
* (R)-Lactate => Pyruvate. (R)-Lactate + 2 Ferricytochrome c <=> Pyruvate + 2 Ferrocytochrome c + 2 H+ (R00197, EC 1.1.2.4). Catalysed by D-lactate dehydrogenase (cytochrome): BBJ41_08570.
* (R)-Lactate <=> Pyruvate. (R)-Lactate + NAD+ <=> Pyruvate + NADH + H+ (R00704, EC 1.1.1.28). Catalysed by D-lactate dehydrogenase: BBJ41_08050.
* Phosphoenolpyruvate => Pyruvate. Nucleoside triphosphate + Pyruvate <=> NDP + Phosphoenolpyruvate (R02320, EC 2.7.1.40). Catalysed by pyruvate kinase: BBJ41_15670.
* Oxaloacetate <=> Phosphoenolpyruvate. GTP + Oxaloacetate <=> GDP + Phosphoenolpyruvate + CO2 (R00431, EC 4.1.1.32). Catalysed by phosphoenolpyruvate carboxykinase (GTP): BBJ41_21125.
* Oxaloacetate <=> Phosphoenolpyruvate. ITP + Oxaloacetate <=> IDP + Phosphoenolpyruvate + CO2 (R00726, EC 4.1.1.32). Catalysed by phosphoenolpyruvate carboxykinase (GTP): BBJ41_21125.
* (S)-Malate <=> Fumarate. (S)-Malate <=> Fumarate + H2O (R01082, EC 4.2.1.2). Catalysed by fumarate hydratase, class I: BBJ41_18010; fumarate hydratase, class II: BBJ41_06695.
* (S)-Malate <=> Oxaloacetate. (S)-Malate + FAD <=> Oxaloacetate + FADH2 (R01257, EC 1.1.5.4). Catalysed by malate dehydrogenase (quinone): BBJ41_28755.
* (S)-Lactate => Pyruvate. (S)-Lactate + 2 Ferricytochrome c <=> Pyruvate + 2 Ferrocytochrome c + 2 H+ (R00196, EC 1.1.2.3). Catalysed by L-lactate dehydrogenase (cytochrome): lldD (BBJ41_18435).
* Ethanol <=> Acetaldehyde. Ethanol + NADP+ <=> Acetaldehyde + NADPH + H+ (R00746, EC 1.1.1.2). Catalysed by alcohol dehydrogenase (NADP+): BBJ41_13065.
* Acetaldehyde <=> Acetyl-CoA. Acetaldehyde + CoA + NAD+ <=> Acetyl-CoA + NADH + H+ (R00228, EC 1.2.1.10). Catalysed by acetaldehyde dehydrogenase: BBJ41_34075, BBJ41_34130; acetaldehyde/propanal dehydrogenase: BBJ41_10515, BBJ41_21345.
* Acetaldehyde <=> Acetate. Acetaldehyde + NAD+ + H2O <=> Acetate + NADH + H+ (R00710, EC 1.2.1.3). Catalysed by aldehyde dehydrogenase (NAD+): BBJ41_38165, BBJ41_38025, BBJ41_27060, BBJ41_33740, BBJ41_16705, BBJ41_37850, BBJ41_38050, BBJ41_03200, BBJ41_29840.
* Acetaldehyde <=> Acetate. Acetaldehyde + NADP+ + H2O <=> Acetate + NADPH + H+ (R00711, EC 1.2.1.-). Catalysed by aldehyde dehydrogenase: BBJ41_10240.
* Ethanol <=> Acetaldehyde. Ethanol + NAD+ <=> Acetaldehyde + NADH + H+ (R00754, EC 1.1.1.1). Catalysed by S-(hydroxymethyl)glutathione dehydrogenase / alcohol dehydrogenase: BBJ41_37820, BBJ41_15785; alcohol dehydrogenase, propanol-preferring: BBJ41_36925, BBJ41_37035, BBJ41_21045.
* (R)-S-Lactoylglutathione => (R)-Lactate. (R)-S-Lactoylglutathione + H2O <=> Glutathione + (R)-Lactate (R01736, EC 3.1.2.6). Catalysed by hydroxyacylglutathione hydrolase: BBJ41_05675, BBJ41_11075.
* (R)-Lactaldehyde <=> Methylglyoxal. (R)-Lactaldehyde + NAD+ <=> Methylglyoxal + NADH + H+ (R02527, EC 1.1.1.79). Catalysed by glyoxylate/hydroxypyruvate reductase: BBJ41_13825.
* Methylglyoxal => Pyruvate. Methylglyoxal + NAD+ + H2O <=> Pyruvate + NADH + H+ (R00203, EC 1.2.1.22). Catalysed by lactaldehyde dehydrogenase / glycolaldehyde dehydrogenase: BBJ41_29330.
* (S)-Lactaldehyde => (S)-Lactate. (S)-Lactaldehyde + NAD+ + H2O <=> (S)-Lactate + NADH + H+ (R01446, EC 1.2.1.22). Catalysed by lactaldehyde dehydrogenase / glycolaldehyde dehydrogenase: BBJ41_29330.
* Methylglyoxal => (R)-Lactate. (R)-Lactate <=> Methylglyoxal + H2O (R09796, EC 4.2.1.130). Catalysed by D-lactate dehydratase / protein deglycase: BBJ41_22555.
* (R)-S-Lactoylglutathione <=> Methylglyoxal. (R)-S-Lactoylglutathione <=> Glutathione + Methylglyoxal (R02530, EC 4.4.1.5). Catalysed by lactoylglutathione lyase: BBJ41_15245, BBJ41_22570.
* Ethanol => Acetaldehyde. Ethanol + Ubiquinone <=> Acetaldehyde + Ubiquinol (R09479, EC 1.1.5.5). Catalysed by alcohol dehydrogenase (quinone), cytochrome c subunit: BBJ41_19830, BBJ41_20765.

## Other genes on the map
* BBJ41_03345: bifunctional glyoxylate/hydroxypyruvate reductase B [K00090; EC 1.1.1.79, 1.1.1.81, 1.1.1.215]
* BBJ41_06620: D-glycerate dehydrogenase [K00090; EC 1.1.1.79, 1.1.1.81, 1.1.1.215]

## Modules complete in this genome
* Phosphate acetyltransferase-acetate kinase pathway, acetyl-CoA => acetate (M00579)
* CAM (Crassulacean acid metabolism), dark (M00168)
* Pyruvate oxidation, pyruvate => acetyl-CoA (M00307)
